Membrane Metabolism in Pediococcus stilesii DSM 18001
Subsystem of EMBL GEMs Pediococcus stilesii DSM 18001, a genome-scale metabolic model of Pediococcus stilesii DSM 18001. It holds 9 reactions.
The model file names no subsystems; reactions are grouped by the subsystem or pathway that their identifiers have in BiGG, VMH, KEGG or MetaCyc, so a group may be only a fragment of its pathway.

reaction | equation | compartment | EC | gene rule | PMID
FASm220 | 3 H+ + (S)-Methylmalonyl-CoA + 2 NADPH + Arachidic acid -> CO2 + CoA + H2O + 2 NADP+ + Methyl behenic acid | cytosol | - | - | -
FASm240 | 3 H+ + (S)-Methylmalonyl-CoA + 2 NADPH + Methyl behenic acid -> CO2 + CoA + H2O + 2 NADP+ + Dimethyl lignoceric acid | cytosol | - | - | -
FASm260 | 3 H+ + (S)-Methylmalonyl-CoA + 2 NADPH + Dimethyl lignoceric acid -> CO2 + CoA + H2O + 2 NADP+ + Tri-methyl hexacosanoate | cytosol | - | - | -
FASm280 | 3 H+ + (S)-Methylmalonyl-CoA + 2 NADPH + Tri-methyl hexacosanoate -> CO2 + CoA + H2O + 2 NADP+ + Tetra-methyl octacosanoate | cytosol | - | - | -
PDIMAS | 2 H+ + 2 Tetra-methyl octacosanoate + Phthiocerol A -> 2 H2O + Phthiocerol dimycocerosate A (Mtb) | cytosol | - | - | -
PREPTHS | 14 H+ + 2 Malonyl-CoA + 2 (S)-Methylmalonyl-CoA + 10 NADPH + Eicosanoyl-ACP (n-C20:0) -> 2 CO2 + 4 CoA + 5 H2O + 10 NADP+ + Phthiocerol precursor bound ACP | cytosol | - | - | -
PREPHACPH | H2O + Phthiocerol precursor bound ACP -> Acyl carrier protein + H+ + Phthiocerol precursor | cytosol | - | - | -
PHTHDLS | H+ + Phthiocerol precursor -> CO2 + Phthiodolone | cytosol | - | - | -
PHTHS | S-Adenosyl-L-methionine + NADPH + Phthiodolone -> S-Adenosyl-L-homocysteine + NADP+ + Phthiocerol A | cytosol | - | - | -